Organism: Chitinophaga ginsengisegetis. Proteins placed by automatic annotation (unreviewed entries).

Sub-pathway: L-homocysteine from S-adenosyl-L-homocysteine
Step 1 of 1: adenosylhomocysteinase (EC 3.13.2.1). Genes: ahcY (SAMN05660461_1659, A0A1T5NIK5)
  S-adenosyl-L-homocysteine + H2O = L-homocysteine + adenosine [RHEA:21708]

Pathway: L-homocysteine biosynthesis (amino-acid biosynthesis) in Chitinophaga ginsengisegetis.
